Organism: Quercus lobata
Source: MapMan bin assignment (PLAZA 5.0)

Component (4):
GTB1, LOC115987728, LOC115987746, QL07p013799

Component (1):
- QL12p001089

MapMan bin: RNA biosynthesis > RNA polymerase II-dependent transcription > transcription elongation > SPT6-IWS1 transcription elongation complex
Identifier: 15.3.5.4
Parent bin: RNA biosynthesis > RNA polymerase II-dependent transcription > transcription elongation
Child terms with annotated genes: RNA biosynthesis > RNA polymerase II-dependent transcription > transcription elongation > SPT6-IWS1 transcription elongation complex > component SPT6 (4); RNA biosynthesis > RNA polymerase II-dependent transcription > transcription elongation > SPT6-IWS1 transcription elongation complex > component IWS1 (1)
